Peptidyl-diphthamide biosynthesis in Urocynchramus pylzowi

Class: Protein modification. Proteins placed by automatic annotation (unreviewed entries).

Member: diphthine--ammonia ligase (EC 6.3.1.14). Genes: Dph6 (UROPYL_R01803, A0A7K5TIE1)
  diphthine-[translation elongation factor 2] + NH4(+) + ATP = diphthamide-[translation elongation factor 2] + AMP + diphosphate + H(+) [RHEA:19753]
Member: 2-(3-amino-3-carboxypropyl)histidine synthase (EC 2.5.1.108). Genes: Dph1 (UROPYL_R12934, A0A7K5SM66)
  L-histidyl-[translation elongation factor 2] + S-adenosyl-L-methionine = 2-[(3S)-amino-3-carboxypropyl]-L-histidyl-[translation elongation factor 2] + S-methyl-5'-thioadenosine + H(+) [RHEA:36783]
Member: diphthine methyl ester synthase (EC 2.1.1.314). Genes: Dph5 (UROPYL_R06387, A0A7K5T5G3)
  2-[(3S)-amino-3-carboxypropyl]-L-histidyl-[translation elongation factor 2] + 4 S-adenosyl-L-methionine = diphthine methyl ester-[translation elongation factor 2] + 4 S-adenosyl-L-homocysteine + 3 H(+) [RHEA:42652]
Other members. Genes: Dph2 (UROPYL_R08307, A0A7K5TDU2)
